Starch and sucrose metabolism in Microbacterium tenebrionis
Subsystem of 2736605.3 (emmamglass/ProbioticsAndWomensHealth), a genome-scale metabolic model of Microbacterium tenebrionis. It holds 14 reactions and 23 genes.
The model file names no subsystems; reactions are grouped by the subsystem or pathway that their identifiers have in BiGG, VMH, KEGG or MetaCyc, so a group may be only a fragment of its pathway.
Gene identifiers with a prefix, such as maur:BOH66_01895, appear to be sequence matches in KEGG and can belong to other species.

1. Beta-Fructofuranosidase, EC 3.2.1.26
   6-Phosphosucrose + H2O <=> D-glucose-6-phosphate + D-Fructose  (cytosol)
   Genes: maur:BOH66_01895

2. R06088, EC 3.2.1.20, 3.2.1.26, 3.2.1.48
   Sucrose + H2O <=> ALPHA-D-GLUCOSE + FRUCTOSE  (cytosol)
   Genes: maur:BOH66_01895 or euz:DVS28_a5037 or dtm:BJL86_0839 or mix:AB663_001193 or sna:Snas_3307

3. Alpha,Alpha-Trehalose:Orthophosphate Beta-D-Glucosyltransferase, EC 2.4.1.64
   beta-D-Glucose 1-phosphate + ALPHA-D-GLUCOSE => TRHL + Phosphate  (cytosol)
   Genes: bast:BAST_0197 or mim:AKG07_08125

4. R06228, EC 3.1.3.12
   Trehalose 6-phosphate + H2O <=> Phosphate + TRHL  (cytosol)
   Genes: moy:CVS54_02102

5. maltose glucohydrolase, EC 3.2.1.20
   Maltose + H2O <=> 2 ALPHA-D-GLUCOSE  (cytosol)
   Genes: mix:AB663_001193 or sna:Snas_3307

6. Hexokinase, EC 2.7.1.1, 2.7.1.4
   ATP + FRUCTOSE <=> ADP + H+ + 6-O-phosphonato-beta-D-fructofuranose  (cytosol)
   Genes: mfol:DXT68_03995 or agy:ATC03_04620

7. D-Glucoside glucohydrolase, EC 3.2.1.21
   D-Glucoside + H2O <=> D-Glucose + ROH  (cytosol)
   Genes: now:GBF35_11770 or mfol:DXT68_14260 or noa:BKM31_32915 or lxy:O159_27230 or mix:AB663_001200

8. Cellobiose Glucohydrolase, EC 3.2.1.21
   CELB + H2O <=> 2 beta-D-Glucose  (cytosol)
   Genes: now:GBF35_11770 or mfol:DXT68_14260 or noa:BKM31_32915 or lxy:O159_27230 or mix:AB663_001200

9. 1,4-alpha-D-Glucan:orthophosphate alpha-D-glucosyltransferase, EC 2.4.1.1
   Amylose + Glucose-1-phosphate <=> Starch + Phosphate  (cytosol)
   Genes: ard:AXF14_04000 or mip:AXH82_14335

10. UDP glucuronic epimerase, EC 5.1.3.6
   UDPglucuronate <=> UDPgalacturonate  (cytosol)
   Genes: deo:CAY53_10930 or mia:OCU_07880

11. Udp-Glucuronate Decarboxylase, EC 4.1.1.35
   H+ + UDPglucuronate => UDP-xylose + CO2  (cytosol)
   Genes: hao:PCC7418_1924

12. beta-D-Glucose 1-phosphate 1,6-phosphomutase, EC 5.4.2.6
   beta-D-Glucose 1-phosphate <=> beta-D-Glucose 6-phosphate  (cytosol)
   Genes: tau:Tola_2149

13. Udpglucose:D-Glucose-6-Phosphate 1-Alpha-D-Glucosyltransferase, Nucleus, EC 2.4.1.15
   UDP-glucose + 6-O-phosphonato-alpha-D-glucopyranose <=> UDP + Trehalose 6-phosphate  (cytosol)
   Genes: moy:CVS54_02103

14. Adenosine Diphosphate Glucose Pyrophosphorylase, EC 2.7.7.27
   ATP + Glucose-1-phosphate => ADPglucose + PPi  (cytosol)
   Genes: mix:AB663_002694

Genes: maur:BOH66_01895, euz:DVS28_a5037, dtm:BJL86_0839, mix:AB663_001193, sna:Snas_3307, now:GBF35_11770, mfol:DXT68_14260, noa:BKM31_32915, lxy:O159_27230, mix:AB663_001200, bast:BAST_0197, mim:AKG07_08125, moy:CVS54_02102, ard:AXF14_04000, mip:AXH82_14335, mfol:DXT68_03995, agy:ATC03_04620, deo:CAY53_10930, mia:OCU_07880, hao:PCC7418_1924, tau:Tola_2149, moy:CVS54_02103, mix:AB663_002694